LILRB3
Organism: Macaca mulatta

Ligands in cell-cell communication lists:
1. ANGPTL1: listed by ConnectomeDB2025; inferred from the human pair; PMID 22660330
2. ANGPTL2: listed by ConnectomeDB2025; inferred from the human pair; PMID 22660330
3. ANGPTL5: listed by ConnectomeDB2025; inferred from the human pair; PMID 22660330
4. ANGPTL7: listed by ConnectomeDB2025; inferred from the human pair; PMID 22660330
5. APOE (Apolipoprotein E): listed by ConnectomeDB2025; inferred from the human pair; PMID 36588123